Organism: Cynara cardunculus var. scolymus. Proteins placed by automatic annotation (unreviewed entries).

Sub-pathway: N(2)-acetyl-L-ornithine from L-glutamate
Step 1 of 4: amino-acid N-acetyltransferase (EC 2.3.1.1). Genes: Ccrd_012694 (A0A118K5E1)
  L-glutamate + acetyl-CoA = N-acetyl-L-glutamate + CoA + H(+) [RHEA:24292]
Step 1 of 4: amino-acid N-acetyltransferase (EC 2.3.1.1); glutamate N-acetyltransferase (EC 2.3.1.35). Genes: Ccrd_012132 (A0A103YI16)
  L-glutamate + acetyl-CoA = N-acetyl-L-glutamate + CoA + H(+) [RHEA:24292]
  N(2)-acetyl-L-ornithine + L-glutamate = N-acetyl-L-glutamate + L-ornithine [RHEA:15349]

Not placed at a step:
Other members. Genes: Ccrd_022783 (A0A103XY53)

Pathway: L-arginine biosynthesis (amino-acid biosynthesis) in Cynara cardunculus var. scolymus.
